Organism: Zosterops lateralis melanops. Proteins placed by automatic annotation (unreviewed entries).

Sub-pathway: (S)-allantoin from urate
Step 1 of 3: factor independent urate hydroxylase (EC 1.7.3.3). Genes: ENSZLMG00000003585.1 (A0A8D2NUJ4)
  urate + O2 + H2O = 5-hydroxyisourate + H2O2 [RHEA:21368]

Pathway: urate degradation (purine metabolism) in Zosterops lateralis melanops.
